# Cellular respiration > oxidative phosphorylation > cytochrome c reductase complex > QCR8 component

Organism: Arabidopsis thaliana
Source: MapMan bin assignment (Mercator4 X4, Ensembl Plants 39)

Genes assigned to this bin (2):
- AT3G10860 (Cytochrome b-c1 complex, subunit 8 protein)
- AT5G05370 (Cytochrome b-c1 complex, subunit 8 protein)

Identifier: 2.4.3.7
Parent bin: Cellular respiration > oxidative phosphorylation > cytochrome c reductase complex
